Protoporphyrin-IX biosynthesis in Moraxella pluranimalium

Class: Porphyrin-containing compound metabolism. Proteins placed by automatic annotation (unreviewed entries).

Sub-pathway: 5-aminolevulinate from L-glutamyl-tRNA(Glu)
Step 1 of 2: glutamyl-tRNA reductase (EC 1.2.1.70). Genes: hemA (B0680_05035, A0A1T0CP85)
  (S)-4-amino-5-oxopentanoate + tRNA(Glu) + NADP(+) = L-glutamyl-tRNA(Glu) + NADPH + H(+) [RHEA:12344]
Step 2 of 2: glutamate-1-semialdehyde 2,1-aminomutase (EC 5.4.3.8). Genes: hemL (B0680_08540, A0A1T0CLI4)
  (S)-4-amino-5-oxopentanoate = 5-aminolevulinate [RHEA:14265]

Sub-pathway: coproporphyrinogen-III from 5-aminolevulinate
Step 1 of 4: porphobilinogen synthase (EC 4.2.1.24). Genes: B0680_09900 (A0A1T0CG31)
  2 5-aminolevulinate = porphobilinogen + 2 H2O + H(+) [RHEA:24064]
Step 2 of 4: hydroxymethylbilane synthase (EC 2.5.1.61). Genes: hemC (B0680_08010, A0A1T0CLR1)
  4 porphobilinogen + H2O = hydroxymethylbilane + 4 NH4(+) [RHEA:13185]
Step 3 of 4: uroporphyrinogen-III synthase (EC 4.2.1.75). Genes: B0680_08015 (A0A1T0CLN7)
  hydroxymethylbilane = uroporphyrinogen III + H2O [RHEA:18965]
Step 4 of 4: uroporphyrinogen decarboxylase (EC 4.1.1.37). Genes: hemE (B0680_06005, A0A1T0CME6)
  uroporphyrinogen III + 4 H(+) = coproporphyrinogen III + 4 CO2 [RHEA:19865]

Sub-pathway: protoporphyrinogen-IX from coproporphyrinogen-III (AdoMet route)
Step 1 of 1: coproporphyrinogen dehydrogenase (EC 1.3.98.3). Genes: B0680_08460 (A0A1T0CL77)
  coproporphyrinogen III + 2 S-adenosyl-L-methionine = protoporphyrinogen IX + 2 5'-deoxyadenosine + 2 L-methionine + 2 CO2 [RHEA:15425]

Sub-pathway: protoporphyrin-IX from protoporphyrinogen-IX
Step 1 of 1. Genes: B0680_07165 (A0A1T0CM73)
  protoporphyrinogen IX + 3 A = protoporphyrin IX + 3 AH2 [RHEA:62000]
